Organism: Solanum tuberosum
Source: MapMan bin assignment (Mercator4 v7, UniTato)

Subgroup 1 (11):
Soltu.DM.04G021700 Soltu.DM.02G032300 Soltu.DM.09G024740 Soltu.DM.08G001200 Soltu.DM.03G019420 Soltu.DM.06G015030 Soltu.DM.04G027930 Soltu.DM.09G007480 Soltu.DM.01G000130 Soltu.DM.08G023030 Soltu.DM.09G020070

2 (4):
Soltu.DM.08G006170, Soltu.DM.11G003830, Soltu.DM.12G003760, Soltu.DM.12G020000

3 (1):
Soltu.DM.04G034770

MapMan bin: 27 > 6 > 1 > 5
Identifier: 27.6.1.5
Parent bin: Multi-process regulation > phosphoinositide signalling > inositol phosphate homeostasis
Child terms with annotated genes: 27 > 6 > 1 > 5 > 1 (11); 27 > 6 > 1 > 5 > 2 (4); 27 > 6 > 1 > 5 > 3 (1)
